DUMP biosynthesis in Methanoplanus limicola DSM 2279

Class: Pyrimidine metabolism. Proteins placed by automatic annotation (unreviewed entries).

Sub-pathway: dUMP from dCTP
Step 1 of 1: dCTP deaminase (dUMP-forming) (EC 3.5.4.30). Genes: dcd (Metlim_1936, H1YYP3)
  dCTP + 2 H2O = dUMP + NH4(+) + diphosphate [RHEA:19205]
